Organism: Granulicatella balaenopterae. Proteins placed by automatic annotation (unreviewed entries).

Sub-pathway: XMP from IMP
Step 1 of 1: IMP dehydrogenase (EC 1.1.1.205). Genes: guaB (SAMN05421767_12527, A0A1H9MAQ7)
  IMP + NAD(+) + H2O = XMP + NADH + H(+) [RHEA:11708]

Pathway: XMP biosynthesis via de novo pathway (purine metabolism) in Granulicatella balaenopterae.
